Organism: Physcomitrium patens
Source: MapMan bin assignment (MapMan store resource 542)

Pantothenate (2):
pp3c24_12730v3.1, pp3c7_220v3.1

Pantothenate kinase (4):
pp3c16_20920v3.1, pp3c15_15500v3.1, pp3c9_14050v3.1, pp3c16_20923v3.1

Phosphopantothenoylcysteine synthetase (1):
pp3c11_3000v3.1

Phosphopantothenoylcysteine decarboxylase (3):
pp3c13_11510v3.1, pp3s46_18v3.1, pp3c4_31830v3.1

Phosphopantetheine adenylyl transferase (2):
pp3c18_16890v3.1 pp3c18_18790v3.1

Kinase (1):
pp3c2_13260v3.1

MapMan bin: Coenzyme metabolism > coenzyme A biosynthesis
Identifier: 7.4
Parent bin: Coenzyme metabolism
Child terms with annotated genes: Coenzyme metabolism > coenzyme A biosynthesis > pantothenate biosynthesis (2); Coenzyme metabolism > coenzyme A biosynthesis > pantothenate kinase (4); Coenzyme metabolism > coenzyme A biosynthesis > phosphopantothenoylcysteine synthetase (1); Coenzyme metabolism > coenzyme A biosynthesis > phosphopantothenoylcysteine decarboxylase (3); Coenzyme metabolism > coenzyme A biosynthesis > phosphopantetheine adenylyl transferase (2); Coenzyme metabolism > coenzyme A biosynthesis > dephospho-coenzyme A kinase (1)
